A KEGG organism pathway
Organism: Acidithiobacillus ferrianus (Prokaryotes > Bacteria > other Pseudomonadota > Acidithiobacillus)
Genes are placed on KEGG's reference pathway by orthology. The organism may not use every step.
Only part of this genome's gene assignments is listed here.

[Interactions and regulation (reference wiring, genes placed by orthology)]
- Orthophosphate is linked to the complex of pstA + pstC + pstS (relation type not given).
- Lipopolysaccharide is linked to GL267_004495 [wzm] (relation type not given).
- Lipo-oligosaccharide is linked to GL267_014790 [nodI] (relation type not given).
- Lipopolysaccharide is linked to the complex of lptB + lptG + lptF (relation type not given).
- Phospholipid is linked to GL267_004410 [mlaD] (relation type not given).

[Genes]
- pstC (GL267_007790): phosphate transport system permease protein [K02037]
- pstC (GL267_009130): phosphate transport system permease protein [K02037]
- pstA (GL267_007785): phosphate transport system permease protein [K02038]
- pstA (GL267_009125): phosphate transport system permease protein [K02038]
- pstS (GL267_007795): phosphate transport system substrate-binding protein [K02040]
- pstS (GL267_009135): phosphate transport system substrate-binding protein [K02040]
- GL267_004410: MlaD family protein [K02067]
- lptB (GL267_000990): lipopolysaccharide export system ATP-binding protein [K06861; EC 7.5.2.5]
- lptF (GL267_010625): lipopolysaccharide export system permease protein [K07091]
- GL267_004495: ABC transporter permease [K09690]
- GL267_014790: ATP-binding cassette domain-containing protein [K09695]
- ftsX (GL267_001540): cell division transport system permease protein [K09811]
- ftsE (GL267_001535): cell division transport system ATP-binding protein [K09812]
- lptG (GL267_010620): lipopolysaccharide export system permease protein [K11720]

This pathway is ABC transporters - Acidithiobacillus ferrianus.
KEGG pathway afh02010
Class: Environmental Information Processing > Membrane transport
